Organism: Brucella gallinifaecis. Proteins placed by automatic annotation (unreviewed entries).

Sub-pathway: heme A from heme O
Step 1 of 1: heme a synthase (EC 1.17.99.9). Genes: ctaA (FHY56_10260, A0A502BMG8)
  Fe(II)-heme o + 2 A + H2O = Fe(II)-heme a + 2 AH2 [RHEA:63388]

Pathway: heme A biosynthesis (porphyrin-containing compound metabolism) in Brucella gallinifaecis.
